# Martensiomyces pterosporus CBS 209.56 v1 (Marpt1)

Carbohydrate-active enzymes of this genome, by CAZy family (JGI protein ids).
Taxonomy ID: 61414
Lineage: cellular organisms; Eukaryota; Opisthokonta; Fungi; Fungi incertae sedis; Kickxellomycota; Kickxellomycotina; Kickxellomycetes; Kickxellales; Kickxellaceae; Martensiomyces
PMID: 36037379
Glycoside Hydrolases (GH) in 105 proteins; GlycosylTransferases (GT) in 71 proteins; Carbohydrate Esterases (CE) in 19 proteins; Auxiliary Activitys (AA) in 47 proteins; Carbohydrate-Binding Modules (CBM) in 18 proteins

GH3 (4): 242111; 245538; 305375; 312480
GH5 (6): 243887; 325179; 249491; 318398; 241282; 298151
GH13+GH133 (1): 256724
GH15 (3): 298494; 283371; 175250
GH16 (7): 254349; 62042; 252032; 299499; 299608; 299810; 312012
GH17 (4): 311227; 297175; 248871; 259328
GH18 (21): 121904; 266841; 239594; 313236; 313235; 250597; 295806; 246818; 318415; 242912; 301878; 264421; 319626; 237408; 264414; 257962; 278880; 240586; 264135; 34615; 315911
GH18+CBM19 (5): 259763; 313233; 314896; 298209; 264717
GH19 (6): 271163; 338378; 338374; 285669; 322016; 322015
GH20 (8): 255401; 244037; 246064; 303115; 245631; 290013; 318286; 281213
GH24 (6): 300048; 315002; 305818; 311688; 324311; 245164
GH31 (4): 342017; 40852; 299948; 330563
GH35 (2): 318263; 260554
GH36 (1): 296246
GH37 (3): 329148; 308013; 334690
GH38 (3): 296091; 300614; 116086
GH46 (4): 296713; 296912; 310712; 250699
GH47 (6): 297731; 294812; 71157; 299136; 295183; 278002
GH63 (1): 318094
GH72+CBM43 (2): 315200; 118050
GH81 (2): 43673; 299087
GH125 (1): 283392
GH132 (2): 237272; 61991
GHnc (1): 296265
GT1 (2): 309549; 295945
GT2 (13): 309824; 239542; 95290; 296260; 340875; 265079; 259670; 258016; 333797; 290808; 293074; 208305; 299770
GT3 (1): 334196
GT4 (4): 102635; 297184; 164223; 298110
GT8 (2): 255039; 237937
GT15 (12): 315525; 254342; 267077; 266690; 316751; 262790; 212064; 299347; 240280; 316464; 262801; 266162
GT20 (3): 240485; 280749; 244321
GT21 (1): 259717
GT22 (4): 307863; 295970; 251746; 245605
GT24 (1): 297267
GT25 (2): 192214; 177066
GT33 (1): 298647
GT35 (1): 295366
GT39 (10): 317527; 20221; 316095; 255182; 329801; 255072; 18523; 255955; 241165; 322575
GT41 (1): 323387
GT48 (1): 258793
GT50 (1): 339380
GT57 (2): 315253; 88592
GT58 (1): 241869
GT59 (1): 256559
GT62 (1): 248634
GT66 (1): 93064
GT69 (1): 246300
GT76 (1): 263514
GTnc (3): 184758; 264971; 175715
CE9 (2): 312736; 243380
CEnc (17): 313289; 201671; 299798; 298138; 320728; 299001; 240988; 188223; 321867; 299002; 294767; 188261; 188219; 117599; 325157; 251767; 319142
AA1 (18): 117505; 294778; 331640; 300341; 41087; 299325; 300005; 296931; 323381; 296829; 338753; 334452; 286729; 298344; 267157; 296830; 340894; 254208
AA6 (8): 297327; 223911; 303093; 298389; 286443; 300468; 300467; 201524
AA9 (2): 296740; 299585
AA11 (19): 306709; 248188; 299788; 306707; 251826; 299790; 255465; 299786; 249933; 248666; 320858; 258447; 338748; 320857; 299720; 260977; 299718; 320860; 250612
CBM14 (1): 17154
CBM19 (3): 23435; 23432; 250036
CBM21 (2): 207152; 257947
CBM48 (1): 307875
CBM48+GH13 (1): 317050
CBM50 (1): 264209
CBM50+CBM50 (1): 260047
CBM50+CBM50+CBM50 (1): 309222